Pathway: Novobiocin biosynthesis - Hoylesella saccharolytica JCM 17484
KEGG pathway hsac00401
Organism: Hoylesella saccharolytica JCM 17484 (Prokaryotes > Bacteria > Bacteroidota > Bacteroidales)
Derived from the reference map by orthology, which does not show that the pathway is active here.
Only part of this genome's gene assignments is listed here.
Class: Metabolism > Biosynthesis of other secondary metabolites

[Reactions]
  L-Tyrosine <=> 3-(4-Hydroxyphenyl)pyruvate. L-Tyrosine + 2-Oxoglutarate <=> 3-(4-Hydroxyphenyl)pyruvate + L-Glutamate (R00734, EC 2.6.1.9). Catalysed by histidinol-phosphate aminotransferase: hisC (JCM17484A_12390).
